One subsystem of AGORA2 Klebsiella pneumoniae CHS222, a genome-scale metabolic model of Klebsiella pneumoniae CHS222, version 2.01: 441 reactions (part 2 of 2).
Reactions are grouped by the subsystem they have in other AGORA2 strains.

220. Glycyl-L-tyrosine diffusion extracellular to periplasm
   Glycyl-L-tyrosine [extracellular] <=> Glycyl-L-tyrosine [periplasm]

221. Glycyl-L-tyrosine transport via ABC system, periplasmatic
   ATP [cytoplasm] + Glycyl-L-tyrosine [periplasm] + H2O [cytoplasm] => ADP [cytoplasm] + Glycyl-L-tyrosine [cytoplasm] + H+ [cytoplasm] + phosphate [cytoplasm]

222. Glycine diffusion extracellular to periplasm
   Glycine [extracellular] <=> Glycine [periplasm]

223. Glycine Reversible Transport via Proton Symport, periplasmatic
   Glycine [periplasm] + H+ [periplasm] <=> Glycine [cytoplasm] + H+ [cytoplasm]

224. Guanosine diffusion extracellular to periplasm
   Guanosine [extracellular] <=> Guanosine [periplasm]

225. Guanosine Transport in via Proton Symport Reversible, periplasmatic
   Guanosine [periplasm] + H+ [periplasm] <=> Guanosine [cytoplasm] + H+ [cytoplasm]

226. Water diffusion extracellular to periplasm
   H2O [extracellular] <=> H2O [periplasm]

227. H2O Transport via Diffusion, periplasmatic
   H2O [periplasm] <=> H2O [cytoplasm]

228. hydrogen transport, periplasmatic
   Hydrogen [cytoplasm] <=> Hydrogen [periplasm]

229. Hydrogen diffusion extracellular to periplasm
   Hydrogen [extracellular] <=> Hydrogen [periplasm]

230. Hexadecanoate (n-C16:0) diffusion extracellular to periplasm
   Hexadecanoate (n-C16:0) [extracellular] <=> Hexadecanoate (n-C16:0) [periplasm]

231. Hexadecanoate transport via proton symport, periplasmatic
   H+ [periplasm] + Hexadecanoate (n-C16:0) [periplasm] => H+ [cytoplasm] + Hexadecanoate (n-C16:0) [cytoplasm]

232. hexanesulfonate diffusion extracellular to periplasm
   hexanesulfonate [extracellular] <=> hexanesulfonate [periplasm]

233. hexanesulfonate transport via ABC system, periplasmatic
   ATP [cytoplasm] + H2O [cytoplasm] + hexanesulfonate [periplasm] => ADP [cytoplasm] + H+ [cytoplasm] + hexanesulfonate [cytoplasm] + phosphate [cytoplasm]

234. Mercury (Hg+2) ABC transporter, periplasmatic
   ATP [cytoplasm] + H2O [cytoplasm] + Hg2+ [cytoplasm] => ADP [cytoplasm] + H+ [cytoplasm] + Hg2+ [periplasm] + phosphate [cytoplasm]

235. Hg2+ diffusion extracellular to periplasm
   Hg2+ [extracellular] <=> Hg2+ [periplasm]

236. L-histidine diffusion extracellular to periplasm
   L-histidine [extracellular] <=> L-histidine [periplasm]

237. L-histidine transport via ABC system, periplasmatic, EC 3.6.3.21
   ATP [cytoplasm] + H2O [cytoplasm] + L-histidine [periplasm] => ADP [cytoplasm] + H+ [cytoplasm] + L-histidine [cytoplasm] + phosphate [cytoplasm]

238. L-histidine reversible transport via proton symport, periplasmatic
   H+ [periplasm] + L-histidine [periplasm] <=> H+ [cytoplasm] + L-histidine [cytoplasm]

239. Hypoxanthine diffusion extracellular to periplasm
   Hypoxanthine [extracellular] <=> Hypoxanthine [periplasm]

240. Hypoxanthine transport irreversible, periplasmatic
   Hypoxanthine [periplasm] => Hypoxanthine [cytoplasm]

241. proton diffusion extracellular to periplasm
   H+ [extracellular] <=> H+ [periplasm]

242. L-isoleucine diffusion extracellular to periplasm
   L-isoleucine [extracellular] <=> L-isoleucine [periplasm]

243. L-isoleucine transport via ABC system, periplasmatic
   ATP [cytoplasm] + H2O [cytoplasm] + L-isoleucine [periplasm] => ADP [cytoplasm] + H+ [cytoplasm] + L-isoleucine [cytoplasm] + phosphate [cytoplasm]

244. L-isoleucine reversible transport via proton symport, periplasmatic
   H+ [periplasm] + L-isoleucine [periplasm] <=> H+ [cytoplasm] + L-isoleucine [cytoplasm]

245. myo-inositol diffusion extracellular to periplasm
   myo-inositol [extracellular] <=> myo-inositol [periplasm]

246. Transport of Inositol via Proton Symport, periplasmatic
   H+ [periplasm] + myo-inositol [periplasm] <=> H+ [cytoplasm] + myo-inositol [cytoplasm]

247. Inosine diffusion extracellular to periplasm
   Inosine [extracellular] <=> Inosine [periplasm]

248. Inosine Transport in via Proton Symport, Reversible, periplasmatic
   H+ [periplasm] + Inosine [periplasm] <=> H+ [cytoplasm] + Inosine [cytoplasm]

249. Isethionic acid diffusion extracellular to periplasm
   Isethionic acid [extracellular] <=> Isethionic acid [periplasm]

250. isethionate transport via ABC system, periplasmatic
   ATP [cytoplasm] + H2O [cytoplasm] + Isethionic acid [periplasm] => ADP [cytoplasm] + H+ [cytoplasm] + Isethionic acid [cytoplasm] + phosphate [cytoplasm]

251. Kestopentaose (4 fru, 1 glc inulin-type fructo-oligosaccharide) diffusion extracellular to periplasm
   Kestopentaose (4 fru, 1 glc inulin-type fructo-oligosaccharide) [extracellular] <=> Kestopentaose (4 fru, 1 glc inulin-type fructo-oligosaccharide) [periplasm]

252. Kestotetraose (3 fru, 1 glc inulin-type fructo-oligosaccharide) diffusion extracellular to periplasm
   Kestotetraose (3 fru, 1 glc inulin-type fructo-oligosaccharide) [extracellular] <=> Kestotetraose (3 fru, 1 glc inulin-type fructo-oligosaccharide) [periplasm]

253. Kestose (2 fru, 1 glc inulin-type fructo-oligosaccharide) diffusion extracellular to periplasm
   Kestose (2 fru, 1 glc inulin-type fructo-oligosaccharide) [extracellular] <=> Kestose (2 fru, 1 glc inulin-type fructo-oligosaccharide) [periplasm]

254. potassium diffusion extracellular to periplasm
   potassium [extracellular] <=> potassium [periplasm]

255. potassium transport via uniport reversible (facilitated diffusion), periplasmatic
   potassium [periplasm] <=> potassium [cytoplasm]

256. potassium proton antiporter irreversible, periplasmatic
   H+ [periplasm] + potassium [cytoplasm] => H+ [cytoplasm] + potassium [periplasm]

257. D-lactate diffusion extracellular to periplasm
   D-lactate [extracellular] <=> D-lactate [periplasm]

258. D-Lactate Transport via Proton Symport, periplasmatic
   H+ [periplasm] + D-lactate [periplasm] <=> H+ [cytoplasm] + D-lactate [cytoplasm]

259. L-lactate diffusion extracellular to periplasm
   L-lactate [extracellular] <=> L-lactate [periplasm]

260. L-Lactate Reversible Transport via Proton Symport, periplasmatic
   H+ [periplasm] + L-lactate [periplasm] <=> H+ [cytoplasm] + L-lactate [cytoplasm]

261. Lactose diffusion extracellular to periplasm
   Lactose [extracellular] <=> Lactose [periplasm]

262. lactose transport via ABC system (import), periplasmatic
   ATP [cytoplasm] + H2O [cytoplasm] + Lactose [periplasm] => ADP [cytoplasm] + H+ [cytoplasm] + Lactose [cytoplasm] + phosphate [cytoplasm]

263. Lactose transport via proton symport, periplasmatic
   H+ [periplasm] + Lactose [periplasm] <=> H+ [cytoplasm] + Lactose [cytoplasm]

264. L-cysteate(1-) diffusion extracellular to periplasm
   L-cysteate(1-) [extracellular] <=> L-cysteate(1-) [periplasm]

265. L-cysteate transport via ABC system, periplasmatic
   L-cysteate(1-) [periplasm] + ATP [cytoplasm] + H2O [cytoplasm] => L-cysteate(1-) [cytoplasm] + ADP [cytoplasm] + H+ [cytoplasm] + phosphate [cytoplasm]

266. L-leucine diffusion extracellular to periplasm
   L-leucine [extracellular] <=> L-leucine [periplasm]

267. L-leucine transport via ABC system, periplasmatic
   ATP [cytoplasm] + H2O [cytoplasm] + L-leucine [periplasm] => ADP [cytoplasm] + H+ [cytoplasm] + L-leucine [cytoplasm] + phosphate [cytoplasm]

268. L-leucine reversible transport via proton symport, periplasmatic
   H+ [periplasm] + L-leucine [periplasm] <=> H+ [cytoplasm] + L-leucine [cytoplasm]

269. Maltohexaose diffusion extracellular to periplasm
   Maltohexaose [extracellular] <=> Maltohexaose [periplasm]

270. maltohexaose transport via ABC system, periplasmatic
   ATP [cytoplasm] + H2O [cytoplasm] + Maltohexaose [periplasm] => ADP [cytoplasm] + H+ [cytoplasm] + Maltohexaose [cytoplasm] + phosphate [cytoplasm]

271. maltotriose diffusion extracellular to periplasm
   maltotriose [extracellular] <=> maltotriose [periplasm]

272. Maltotriose transport via ABC system, periplasmatic, EC 3.6.3
   ATP [cytoplasm] + H2O [cytoplasm] + maltotriose [periplasm] => ADP [cytoplasm] + H+ [cytoplasm] + maltotriose [cytoplasm] + phosphate [cytoplasm]

273. Maltose diffusion extracellular to periplasm
   Maltose [extracellular] <=> Maltose [periplasm]

274. maltose transport via ABC system, periplasmatic, EC 3.6.3.19
   ATP [cytoplasm] + H2O [cytoplasm] + Maltose [periplasm] => ADP [cytoplasm] + H+ [cytoplasm] + Maltose [cytoplasm] + phosphate [cytoplasm]

275. maltose transport via PEP:Pyr PTS, periplasmatic
   Maltose [periplasm] + Phosphoenolpyruvate [cytoplasm] => Maltose 6-phosphate [cytoplasm] + Pyruvate [cytoplasm]

276. (S)-malate(2-) diffusion extracellular to periplasm
   L-malate [extracellular] <=> L-malate [periplasm]

277. na1[c]/malate symporter, periplasmatic
   L-malate [periplasm] + Sodium [periplasm] <=> L-malate [cytoplasm] + Sodium [cytoplasm]

278. L-malate reversible transport via proton symport, periplasmatic
   H+ [periplasm] + L-malate [periplasm] <=> H+ [cytoplasm] + L-malate [cytoplasm]

279. Malate transport via proton symport (2 H), periplasmatic
   2 H+ [periplasm] + L-malate [periplasm] => 2 H+ [cytoplasm] + L-malate [cytoplasm]

280. D-Mannose 6-phosphate diffusion extracellular to periplasm
   D-Mannose 6-phosphate [extracellular] <=> D-Mannose 6-phosphate [periplasm]

281. Mannose-6-phosphate transport via phosphate antiport, periplasmatic
   D-Mannose 6-phosphate [periplasm] + 2 phosphate [cytoplasm] => D-Mannose 6-phosphate [cytoplasm] + 2 phosphate [periplasm]

282. mannotriose (beta-1,4) diffusion extracellular to periplasm
   mannotriose (beta-1,4) [extracellular] <=> mannotriose (beta-1,4) [periplasm]

283. mannotriose transport via ABC transporter, periplasmatic
   ATP [cytoplasm] + H2O [cytoplasm] + mannotriose (beta-1,4) [periplasm] => ADP [cytoplasm] + H+ [cytoplasm] + mannotriose (beta-1,4) [cytoplasm] + phosphate [cytoplasm]

284. D-Mannose diffusion extracellular to periplasm
   D-Mannose [extracellular] <=> D-Mannose [periplasm]

285. mannose transport via ABC transporter, periplasmatic
   ATP [cytoplasm] + H2O [cytoplasm] + D-Mannose [periplasm] => ADP [cytoplasm] + H+ [cytoplasm] + D-Mannose [cytoplasm] + phosphate [cytoplasm]

286. D-mannose transport via PEP:Pyr PTS, periplasmatic
   D-Mannose [periplasm] + Phosphoenolpyruvate [cytoplasm] => D-Mannose 6-phosphate [cytoplasm] + Pyruvate [cytoplasm]

287. Melibiose diffusion extracellular to periplasm
   Melibiose [extracellular] <=> Melibiose [periplasm]

288. melibiose transport via ABC system (import), periplasmatic
   ATP [cytoplasm] + H2O [cytoplasm] + Melibiose [periplasm] => ADP [cytoplasm] + H+ [cytoplasm] + Melibiose [cytoplasm] + phosphate [cytoplasm]

289. Melibiose transport in via symport, reversible, periplasmatic
   H+ [periplasm] + Melibiose [periplasm] <=> H+ [cytoplasm] + Melibiose [cytoplasm]

290. methanol diffusion extracellular to periplasm
   methanol [extracellular] <=> methanol [periplasm]

291. Methanol Diffusion, periplasmatic
   methanol [periplasm] <=> methanol [cytoplasm]

292. L-methionyl-L-alanine diffusion extracellular to periplasm
   L-methionyl-L-alanine [extracellular] <=> L-methionyl-L-alanine [periplasm]

293. L-methionyl-L-alanine transport via ABC system, periplasmatic
   ATP [cytoplasm] + H2O [cytoplasm] + L-methionyl-L-alanine [periplasm] => ADP [cytoplasm] + H+ [cytoplasm] + L-methionyl-L-alanine [cytoplasm] + phosphate [cytoplasm]

294. L-methionine-R-sulfoxide diffusion extracellular to periplasm
   L-methionine-R-sulfoxide [extracellular] <=> L-methionine-R-sulfoxide [periplasm]

295. L-methionine R-oxide transport via ABC system, periplasmatic
   ATP [cytoplasm] + H2O [cytoplasm] + L-methionine-R-sulfoxide [periplasm] => ADP [cytoplasm] + H+ [cytoplasm] + L-methionine-R-sulfoxide [cytoplasm] + phosphate [cytoplasm]

296. L-Methionine Sulfoxide diffusion extracellular to periplasm
   L-Methionine Sulfoxide [extracellular] <=> L-Methionine Sulfoxide [periplasm]

297. L-methionine S-oxide transport via ABC system, periplasmatic
   ATP [cytoplasm] + H2O [cytoplasm] + L-Methionine Sulfoxide [periplasm] => ADP [cytoplasm] + H+ [cytoplasm] + L-Methionine Sulfoxide [cytoplasm] + phosphate [cytoplasm]

298. D-Methionine diffusion extracellular to periplasm
   D-Methionine [extracellular] <=> D-Methionine [periplasm]

299. D-methionine transport via ABC system, periplasmatic
   ATP [cytoplasm] + H2O [cytoplasm] + D-Methionine [periplasm] => ADP [cytoplasm] + H+ [cytoplasm] + D-Methionine [cytoplasm] + phosphate [cytoplasm]

300. L-methionine diffusion extracellular to periplasm
   L-methionine [extracellular] <=> L-methionine [periplasm]

301. L-methionine transport via ABC system, periplasmatic
   ATP [cytoplasm] + H2O [cytoplasm] + L-methionine [periplasm] => ADP [cytoplasm] + H+ [cytoplasm] + L-methionine [cytoplasm] + phosphate [cytoplasm]

302. magnesium diffusion extracellular to periplasm
   magnesium [extracellular] <=> magnesium [periplasm]

303. magnesium transport via ABC system, periplasmatic
   ATP [cytoplasm] + H2O [cytoplasm] + magnesium [periplasm] => ADP [cytoplasm] + H+ [cytoplasm] + magnesium [cytoplasm] + phosphate [cytoplasm]

304. magnesium transport in/out via permease (no H+), periplasmatic
   magnesium [cytoplasm] <=> magnesium [periplasm]

305. Facilitated Diffusion via Aquaporin into Extracellular Space, periplasmatic
   methylammonium [cytoplasm] <=> methylammonium [periplasm]

306. methylammonium diffusion extracellular to periplasm
   methylammonium [extracellular] <=> methylammonium [periplasm]

307. Mn2+ diffusion extracellular to periplasm
   Mn2+ [extracellular] <=> Mn2+ [periplasm]

308. manganese transport via ABC system, periplasmatic
   ATP [cytoplasm] + H2O [cytoplasm] + Mn2+ [periplasm] => ADP [cytoplasm] + H+ [cytoplasm] + Mn2+ [cytoplasm] + phosphate [cytoplasm]

309. manganese transport in via proton symport, periplasmatic
   H+ [periplasm] + Mn2+ [periplasm] => H+ [cytoplasm] + Mn2+ [cytoplasm]

310. D-Mannitol diffusion extracellular to periplasm
   D-Mannitol [extracellular] <=> D-Mannitol [periplasm]

311. mannitol transport via PEP:Pyr PTS, periplasmatic
   D-Mannitol [periplasm] + Phosphoenolpyruvate [cytoplasm] => D-Mannitol 1-phosphate [cytoplasm] + Pyruvate [cytoplasm]

312. 3-(n-Morpholino)Propanesulfonic Acid diffusion extracellular to periplasm
   3-(n-Morpholino)Propanesulfonic Acid [extracellular] <=> 3-(n-Morpholino)Propanesulfonic Acid [periplasm]

313. MOPS transport via ABC system, periplasmatic
   ATP [cytoplasm] + H2O [cytoplasm] + 3-(n-Morpholino)Propanesulfonic Acid [periplasm] => ADP [cytoplasm] + H+ [cytoplasm] + 3-(n-Morpholino)Propanesulfonic Acid [cytoplasm] + phosphate [cytoplasm]

314. Menaquinone 8 diffusion extracellular to periplasm
   Menaquinone 8 [extracellular] <=> Menaquinone 8 [periplasm]

315. methanesulfonate diffusion extracellular to periplasm
   methanesulfonate [extracellular] <=> methanesulfonate [periplasm]

316. methanesulfonate transport via ABC system (periplasm), periplasmatic
   ATP [cytoplasm] + H2O [cytoplasm] + methanesulfonate [periplasm] => ADP [cytoplasm] + H+ [cytoplasm] + methanesulfonate [cytoplasm] + phosphate [cytoplasm]

317. Sodium diffusion extracellular to periplasm
   Sodium [extracellular] <=> Sodium [periplasm]

318. Nicotinic acid transport by proton symport reversible, periplasmatic
   H+ [cytoplasm] + Nicotinate [cytoplasm] <=> H+ [periplasm] + Nicotinate [periplasm]

319. Nicotinate diffusion extracellular to periplasm
   Nicotinate [extracellular] <=> Nicotinate [periplasm]

320. sodium transport out via proton antiport, periplasmatic
   H+ [periplasm] + Sodium [cytoplasm] => H+ [cytoplasm] + Sodium [periplasm]

321. Nicotinamide transport by proton symport reversible, periplasmatic
   H+ [cytoplasm] + Nicotinamide [cytoplasm] <=> H+ [periplasm] + Nicotinamide [periplasm]

322. Nicotinamide diffusion extracellular to periplasm
   Nicotinamide [extracellular] <=> Nicotinamide [periplasm]

323. Transport of Ammonium ion, periplasmatic
   Ammonium [periplasm] <=> Ammonium [cytoplasm]

324. Ammonium diffusion extracellular to periplasm
   Ammonium [extracellular] <=> Ammonium [periplasm]

325. nickel diffusion extracellular to periplasm
   nickel [extracellular] <=> nickel [periplasm]

326. nickel transport via ABC system, periplasmatic
   ATP [cytoplasm] + H2O [cytoplasm] + nickel [periplasm] => ADP [cytoplasm] + H+ [cytoplasm] + nickel [cytoplasm] + phosphate [cytoplasm]

327. NMN diffusion extracellular to periplasm
   NMN [extracellular] <=> NMN [periplasm]

328. NMN permease, periplasmatic
   NMN [periplasm] => NMN [cytoplasm]

329. Nitrite diffusion extracellular to periplasm
   Nitrite [extracellular] <=> Nitrite [periplasm]

330. nitrite transport in via proton symport, reversible, periplasmatic
   H+ [periplasm] + Nitrite [periplasm] <=> H+ [cytoplasm] + Nitrite [cytoplasm]

331. Nitrate diffusion extracellular to periplasm
   Nitrate [extracellular] <=> Nitrate [periplasm]

332. nitrate transport via ABC system, periplasmatic, EC 3.6.3.26
   ATP [cytoplasm] + H2O [cytoplasm] + Nitrate [periplasm] => ADP [cytoplasm] + H+ [cytoplasm] + Nitrate [cytoplasm] + phosphate [cytoplasm]

333. nitrate transport in via proton symport, periplasmatic
   H+ [periplasm] + Nitrate [periplasm] => H+ [cytoplasm] + Nitrate [cytoplasm]

334. O2 transport in via diffusion, periplasmatic
   O2 [periplasm] => O2 [cytoplasm]

335. O2 diffusion extracellular to periplasm
   O2 [extracellular] <=> O2 [periplasm]

336. octadecanoate (n-C18:0) diffusion extracellular to periplasm
   octadecanoate (n-C18:0) [extracellular] <=> octadecanoate (n-C18:0) [periplasm]

337. Octadecanoate transport via proton symport, periplasmatic
   H+ [periplasm] + octadecanoate (n-C18:0) [periplasm] => H+ [cytoplasm] + octadecanoate (n-C18:0) [cytoplasm]

338. Oxalate secretion by diffusion, periplasmatic
   oxalate(2-) [cytoplasm] => oxalate(2-) [periplasm]

339. oxalate(2-) diffusion extracellular to periplasm
   oxalate(2-) [extracellular] <=> oxalate(2-) [periplasm]

340. Lead diffusion extracellular to periplasm
   Lead [extracellular] <=> Lead [periplasm]

341. Lead (Pb+2) ABC transporter, periplasmatic
   ATP [cytoplasm] + H2O [cytoplasm] + Lead [cytoplasm] => ADP [cytoplasm] + H+ [cytoplasm] + Lead [periplasm] + phosphate [cytoplasm]

342. Protoheme diffusion extracellular to periplasm
   Protoheme [extracellular] <=> Protoheme [periplasm]

343. Heme transport via ABC system, periplasmatic
   ATP [cytoplasm] + H2O [cytoplasm] + Protoheme [periplasm] => ADP [cytoplasm] + H+ [cytoplasm] + Protoheme [cytoplasm] + phosphate [cytoplasm]

344. L-phenylalanine diffusion extracellular to periplasm
   L-phenylalanine [extracellular] <=> L-phenylalanine [periplasm]

345. L-phenylalanine reversible transport via proton symport, periplasmatic
   H+ [periplasm] + L-phenylalanine [periplasm] <=> H+ [cytoplasm] + L-phenylalanine [cytoplasm]

346. phosphate transport via ABC system, periplasmatic
   ATP [cytoplasm] + H2O [cytoplasm] + phosphate [periplasm] => ADP [cytoplasm] + H+ [cytoplasm] + 2 phosphate [cytoplasm]

347. PIt6b irreversible, periplasmatic
   H+ [periplasm] + phosphate [periplasm] => H+ [cytoplasm] + phosphate [cytoplasm]

348. PIt7ir, periplasmatic
   3 Sodium [periplasm] + phosphate [periplasm] => 3 Sodium [cytoplasm] + phosphate [cytoplasm]

349. hydrogenphosphate diffusion extracellular to periplasm
   phosphate [extracellular] <=> phosphate [periplasm]

350. (R)-Pantothenate diffusion extracellular to periplasm
   (R)-Pantothenate [extracellular] <=> (R)-Pantothenate [periplasm]

351. Pantothenate sodium symporter, periplasmatic
   Sodium [periplasm] + (R)-Pantothenate [periplasm] => Sodium [cytoplasm] + (R)-Pantothenate [cytoplasm]

352. Diphosphate export via proton symport, periplasmatic
   H+ [cytoplasm] + Diphosphate [cytoplasm] => H+ [periplasm] + Diphosphate [periplasm]

353. Diphosphate diffusion extracellular to periplasm
   Diphosphate [extracellular] <=> Diphosphate [periplasm]

354. Phenylpropanoate diffusion extracellular to periplasm
   Phenylpropanoate [extracellular] <=> Phenylpropanoate [periplasm]

355. 3-phenylpropionate transport via proton symport, reversible, periplasmatic
   H+ [periplasm] + Phenylpropanoate [periplasm] <=> H+ [cytoplasm] + Phenylpropanoate [cytoplasm]

356. L-proline diffusion extracellular to periplasm
   L-proline [extracellular] <=> L-proline [periplasm]

357. Transport of Proline via Pat4, periplasmatic
   L-proline [periplasm] <=> L-proline [cytoplasm]

358. L-proline transport via ABC system, periplasmatic
   ATP [cytoplasm] + H2O [cytoplasm] + L-proline [periplasm] => ADP [cytoplasm] + H+ [cytoplasm] + phosphate [cytoplasm] + L-proline [cytoplasm]

359. L proline transport in via proton symport, periplasmatic
   H+ [periplasm] + L-proline [periplasm] => H+ [cytoplasm] + L-proline [cytoplasm]

360. Na+/Proline-L Symporter, periplasmatic
   Sodium [periplasm] + L-proline [periplasm] => Sodium [cytoplasm] + L-proline [cytoplasm]

361. Putrescine diffusion extracellular to periplasm
   Putrescine [extracellular] <=> Putrescine [periplasm]

362. Putrescine-ABC transport, periplasmatic, EC 3.6.3.31
   ATP [cytoplasm] + H2O [cytoplasm] + Putrescine [periplasm] => ADP [cytoplasm] + H+ [cytoplasm] + phosphate [cytoplasm] + Putrescine [cytoplasm]

363. Ubiquinone-8 diffusion extracellular to periplasm
   Ubiquinone-8 [extracellular] <=> Ubiquinone-8 [periplasm]

364. Raffinose diffusion extracellular to periplasm
   Raffinose [extracellular] <=> Raffinose [periplasm]

365. raffinose transport via ABC system (import), periplasmatic
   ATP [cytoplasm] + H2O [cytoplasm] + Raffinose [periplasm] => ADP [cytoplasm] + H+ [cytoplasm] + phosphate [cytoplasm] + Raffinose [cytoplasm]

366. Riboflavin diffusion extracellular to periplasm
   Riboflavin [extracellular] <=> Riboflavin [periplasm]

367. riboflavin transport in via proton symport reversible, periplasmatic
   H+ [periplasm] + Riboflavin [periplasm] <=> H+ [cytoplasm] + Riboflavin [cytoplasm]

368. D-ribose diffusion extracellular to periplasm
   D-ribose [extracellular] <=> D-ribose [periplasm]

369. D-ribose transport via ABC system, periplasmatic, EC 3.6.3.17
   ATP [cytoplasm] + H2O [cytoplasm] + D-ribose [periplasm] => ADP [cytoplasm] + H+ [cytoplasm] + phosphate [cytoplasm] + D-ribose [cytoplasm]

370. D-ribose transport out via ABC system, periplasmatic
   ATP [cytoplasm] + H2O [cytoplasm] + D-ribose [cytoplasm] => ADP [cytoplasm] + H+ [cytoplasm] + phosphate [cytoplasm] + D-ribose [periplasm]

371. L-Rhamnose diffusion extracellular to periplasm
   L-Rhamnose [extracellular] <=> L-Rhamnose [periplasm]

372. L-rhamnose transport via proton symport, periplasmatic
   H+ [periplasm] + L-Rhamnose [periplasm] <=> H+ [cytoplasm] + L-Rhamnose [cytoplasm]

373. Salicin diffusion extracellular to periplasm
   Salicin [extracellular] <=> Salicin [periplasm]

374. salicin transport via PEP:Pyr PTS, periplasmatic
   Phosphoenolpyruvate [cytoplasm] + Salicin [periplasm] => Pyruvate [cytoplasm] + Salicin 6-phosphate [cytoplasm]

375. D-glucitol diffusion extracellular to periplasm
   D-glucitol [extracellular] <=> D-glucitol [periplasm]

376. D sorbitol transport via PEPPyr PTS, periplasmatic
   Phosphoenolpyruvate [cytoplasm] + D-glucitol [periplasm] => Pyruvate [cytoplasm] + D-Sorbitol 6-phosphate [cytoplasm]

377. D-serine diffusion extracellular to periplasm
   D-serine [extracellular] <=> D-serine [periplasm]

378. d_Serine transport via proton symport, periplasmatic
   H+ [periplasm] + D-serine [periplasm] <=> H+ [cytoplasm] + D-serine [cytoplasm]

379. L-serine diffusion extracellular to periplasm
   L-serine [extracellular] <=> L-serine [periplasm]

380. L-serine reversible transport via proton symport, periplasmatic
   H+ [periplasm] + L-serine [periplasm] <=> H+ [cytoplasm] + L-serine [cytoplasm]

381. Siroheme diffusion extracellular to periplasm
   Siroheme [extracellular] <=> Siroheme [periplasm]

382. Siroheme transport via ABC system, periplasmatic
   ATP [cytoplasm] + H2O [cytoplasm] + Siroheme [periplasm] => ADP [cytoplasm] + H+ [cytoplasm] + phosphate [cytoplasm] + Siroheme [cytoplasm]

383. sulfate diffusion extracellular to periplasm
   sulfate [extracellular] <=> sulfate [periplasm]

384. sulfate transport in via proton symport, periplasmatic
   H+ [periplasm] + sulfate [periplasm] <=> H+ [cytoplasm] + sulfate [cytoplasm]

385. sulfate transport via ABC system, periplasmatic, EC 3.6.3.25
   ATP [cytoplasm] + H2O [cytoplasm] + sulfate [periplasm] => ADP [cytoplasm] + H+ [cytoplasm] + phosphate [cytoplasm] + sulfate [cytoplasm]

386. Spermidine diffusion extracellular to periplasm
   Spermidine [extracellular] <=> Spermidine [periplasm]

387. spermidine transport via ABC system, periplasmatic, EC 3.6.3.31
   ATP [cytoplasm] + H2O [cytoplasm] + Spermidine [periplasm] => ADP [cytoplasm] + H+ [cytoplasm] + phosphate [cytoplasm] + Spermidine [cytoplasm]

388. L-Sorbose diffusion extracellular to periplasm
   L-Sorbose [extracellular] <=> L-Sorbose [periplasm]

389. L-sorbose transport via ABC system, periplasmatic
   ATP [cytoplasm] + H2O [cytoplasm] + L-Sorbose [periplasm] => ADP [cytoplasm] + H+ [cytoplasm] + phosphate [cytoplasm] + L-Sorbose [cytoplasm]

390. Stachyose diffusion extracellular to periplasm
   Stachyose [extracellular] <=> Stachyose [periplasm]

391. stachyose transport via ABC system (import), periplasmatic
   ATP [cytoplasm] + H2O [cytoplasm] + Stachyose [periplasm] => ADP [cytoplasm] + H+ [cytoplasm] + phosphate [cytoplasm] + Stachyose [cytoplasm]

392. Succinate diffusion extracellular to periplasm
   Succinate [extracellular] <=> Succinate [periplasm]

393. succinate transport via proton symport (2 H), periplasmatic
   2 H+ [periplasm] + Succinate [periplasm] => 2 H+ [cytoplasm] + Succinate [cytoplasm]

394. Succinate transport via diffusion, periplasmatic
   Succinate [cytoplasm] <=> Succinate [periplasm]

395. Succintate transport via proton symport (3 H), periplasmatic
   3 H+ [periplasm] + Succinate [periplasm] => 3 H+ [cytoplasm] + Succinate [cytoplasm]

396. Sucrose diffusion extracellular to periplasm
   Sucrose [extracellular] <=> Sucrose [periplasm]

397. sucrose transport via PEP:Pyr PTS, periplasmatic
   Phosphoenolpyruvate [cytoplasm] + Sucrose [periplasm] => Pyruvate [cytoplasm] + Sucrose 6-phosphate [cytoplasm]

398. sulfoacetate diffusion extracellular to periplasm
   sulfoacetate [extracellular] <=> sulfoacetate [periplasm]

399. sulfoacetate transport via ABC system, periplasmatic
   ATP [cytoplasm] + H2O [cytoplasm] + sulfoacetate [periplasm] => ADP [cytoplasm] + H+ [cytoplasm] + phosphate [cytoplasm] + sulfoacetate [cytoplasm]

400. Taurine diffusion extracellular to periplasm
   Taurine [extracellular] <=> Taurine [periplasm]

401. taurine transport via ABC system, periplasmatic, EC 3.6.3.36
   ATP [cytoplasm] + H2O [cytoplasm] + Taurine [periplasm] => ADP [cytoplasm] + H+ [cytoplasm] + phosphate [cytoplasm] + Taurine [cytoplasm]

402. Thiamin diffusion extracellular to periplasm
   Thiamin [extracellular] <=> Thiamin [periplasm]

403. thiamine transport via ABC system, periplasmatic
   ATP [cytoplasm] + H2O [cytoplasm] + Thiamin [periplasm] => ADP [cytoplasm] + H+ [cytoplasm] + phosphate [cytoplasm] + Thiamin [cytoplasm]

404. Thiamine Transport in via Proton Antiport, periplasmatic
   H+ [cytoplasm] + Thiamin [periplasm] <=> H+ [periplasm] + Thiamin [cytoplasm]

405. L-threonine diffusion extracellular to periplasm
   L-threonine [extracellular] <=> L-threonine [periplasm]

406. L-threonine reversible transport via proton symport, periplasmatic
   H+ [periplasm] + L-threonine [periplasm] <=> H+ [cytoplasm] + L-threonine [cytoplasm]

407. Thymidine diffusion extracellular to periplasm
   Thymidine [extracellular] <=> Thymidine [periplasm]

408. Thymidine Transport in via Proton Symport Reversible, periplasmatic
   H+ [periplasm] + Thymidine [periplasm] <=> H+ [cytoplasm] + Thymidine [cytoplasm]

409. Trimethylamine N-oxide diffusion extracellular to periplasm
   Trimethylamine N-oxide [extracellular] <=> Trimethylamine N-oxide [periplasm]

410. trimethylamine diffusion extracellular to periplasm
   trimethylamine [extracellular] <=> trimethylamine [periplasm]

411. Trimethylamine transport via proton symport, reversible, periplasmatic
   H+ [periplasm] + trimethylamine [periplasm] <=> H+ [cytoplasm] + trimethylamine [cytoplasm]

412. Trehalose diffusion extracellular to periplasm
   Trehalose [extracellular] <=> Trehalose [periplasm]

413. trehalose transport via PEP:Pyr PTS, periplasmatic, EC 2.7.1.69
   Phosphoenolpyruvate [cytoplasm] + Trehalose [periplasm] => Pyruvate [cytoplasm] + alpha,alpha-Trehalose 6-phosphate [cytoplasm]

414. L-tryptophan diffusion extracellular to periplasm
   L-tryptophan [extracellular] <=> L-tryptophan [periplasm]

415. L-tryptophan reversible transport via proton symport, periplasmatic
   H+ [periplasm] + L-tryptophan [periplasm] <=> H+ [cytoplasm] + L-tryptophan [cytoplasm]

416. thiosulfate(2-) diffusion extracellular to periplasm
   thiosulfate(2-) [extracellular] <=> thiosulfate(2-) [periplasm]

417. thiosulfate transport via ABC system, periplasmatic, EC 3.6.3.25
   ATP [cytoplasm] + H2O [cytoplasm] + thiosulfate(2-) [periplasm] => ADP [cytoplasm] + H+ [cytoplasm] + phosphate [cytoplasm] + thiosulfate(2-) [cytoplasm]

418. tetradecanoate (n-C14:0) diffusion extracellular to periplasm
   tetradecanoate (n-C14:0) [extracellular] <=> tetradecanoate (n-C14:0) [periplasm]

419. Tetradecanoate transport via proton symport, periplasmatic
   H+ [periplasm] + tetradecanoate (n-C14:0) [periplasm] => H+ [cytoplasm] + tetradecanoate (n-C14:0) [cytoplasm]

420. tyraminium diffusion extracellular to periplasm
   Tyramine [extracellular] <=> Tyramine [periplasm]

421. Tyramine transport in via proton symport reversible, periplasmatic
   H+ [periplasm] + Tyramine [periplasm] <=> H+ [cytoplasm] + Tyramine [cytoplasm]

422. L-tyrosine diffusion extracellular to periplasm
   L-tyrosine [extracellular] <=> L-tyrosine [periplasm]

423. L-tyrosine reversible transport via proton symport, periplasmatic
   H+ [periplasm] + L-tyrosine [periplasm] <=> H+ [cytoplasm] + L-tyrosine [cytoplasm]

424. uracil diffusion extracellular to periplasm
   uracil [extracellular] <=> uracil [periplasm]

425. uracil transport in via proton symport, periplasmatic
   H+ [periplasm] + uracil [periplasm] => H+ [cytoplasm] + uracil [cytoplasm]

426. Urea diffusion extracellular to periplasm
   Urea [extracellular] <=> Urea [periplasm]

427. Urea Transport via Facilitate Diffusion, periplasmatic
   Urea [periplasm] <=> Urea [cytoplasm]

428. Uridine diffusion extracellular to periplasm
   Uridine [extracellular] <=> Uridine [periplasm]

429. Uridine Transport in via Proton Symport Reversible, periplasmatic
   H+ [periplasm] + Uridine [periplasm] <=> H+ [cytoplasm] + Uridine [cytoplasm]

430. L-valine diffusion extracellular to periplasm
   L-valine [extracellular] <=> L-valine [periplasm]

431. L-valine transport via ABC system, periplasmatic
   ATP [cytoplasm] + H2O [cytoplasm] + L-valine [periplasm] => ADP [cytoplasm] + H+ [cytoplasm] + phosphate [cytoplasm] + L-valine [cytoplasm]

432. L-valine reversible transport via proton symport, periplasmatic
   H+ [periplasm] + L-valine [periplasm] <=> H+ [cytoplasm] + L-valine [cytoplasm]

433. Xanthine diffusion extracellular to periplasm
   Xanthine [extracellular] <=> Xanthine [periplasm]

434. xanthine transport in via proton symport, periplasmatic
   H+ [periplasm] + Xanthine [periplasm] => H+ [cytoplasm] + Xanthine [cytoplasm]

435. Xylooligosaccharide, xylotetraose diffusion extracellular to periplasm
   Xylooligosaccharide, xylotetraose [extracellular] <=> Xylooligosaccharide, xylotetraose [periplasm]

436. Xylotetraose transport via ABC system, periplasmatic
   ATP [cytoplasm] + H2O [cytoplasm] + Xylooligosaccharide, xylotetraose [periplasm] => ADP [cytoplasm] + H+ [cytoplasm] + phosphate [cytoplasm] + Xylooligosaccharide, xylotetraose [cytoplasm]

437. aldehydo-D-xylose diffusion extracellular to periplasm
   aldehydo-D-xylose [extracellular] <=> aldehydo-D-xylose [periplasm]

438. D-xylose transport via ABC system, periplasmatic
   ATP [cytoplasm] + H2O [cytoplasm] + aldehydo-D-xylose [periplasm] => ADP [cytoplasm] + H+ [cytoplasm] + phosphate [cytoplasm] + aldehydo-D-xylose [cytoplasm]

439. D-Xylose Reversible Transport, periplasmatic
   aldehydo-D-xylose [periplasm] <=> aldehydo-D-xylose [cytoplasm]

440. Zinc diffusion extracellular to periplasm
   Zinc [extracellular] <=> Zinc [periplasm]

441. zinc transport via ABC system, periplasmatic, EC 3.6.3.5
   ATP [cytoplasm] + H2O [cytoplasm] + Zinc [periplasm] => ADP [cytoplasm] + H+ [cytoplasm] + phosphate [cytoplasm] + Zinc [cytoplasm]

Subsystem: Transport, periplasmatic